A KEGG organism pathway
Organism: Geobacillus stearothermophilus (Prokaryotes > Bacteria > Bacilli > Geobacillus)
The steps and any description are KEGG's general ones. This genome's genes are matched to them by orthology.

[Reactions]
7-Methyl-3-oxo-6-octenoyl-CoA => 5-Methylhex-4-enoyl-CoA. 7-Methyl-3-oxo-6-octenoyl-CoA + CoA <=> 5-Methylhex-4-enoyl-CoA + Acetyl-CoA (R08091, EC 2.3.1.16). Catalysed by acetyl-CoA acyltransferase: GT50_05385, GT50_06735, GT50_01890.
5-Methyl-3-oxo-4-hexenoyl-CoA => 3-Methylcrotonyl-CoA. 5-Methyl-3-oxo-4-hexenoyl-CoA + CoA <=> 3-Methylcrotonyl-CoA + Acetyl-CoA (R08095, EC 2.3.1.16). Catalysed by acetyl-CoA acyltransferase: GT50_05385, GT50_06735, GT50_01890.

Name of this pathway: Pinene, camphor and geraniol degradation - Geobacillus stearothermophilus
KEGG pathway gse00907
Class: Metabolism > Metabolism of terpenoids and polyketides
